beta-Lactam resistance - Polymorphum gilvum
KEGG pathway pgv01501
Organism: Polymorphum gilvum (Prokaryotes > Bacteria > Alphaproteobacteria > Polymorphum)
Genes are placed on KEGG's reference pathway by orthology. The organism may not use every step.
Class: Human Diseases > Drug resistance: antimicrobial

Interactions and regulation (reference wiring, genes placed by orthology):
- beta-Lactam antibiotics inhibits pbpC/SL003B_2940 [mrcA]/SL003B_2051 [mrcA], SL003B_1341 [ftsI] and the complex of SL003B_3492 [acrB] + SL003B_3493 [acrA] + SL003B_2038 [tolC].

Genes:
- SL003B_2191: Glycoside hydrolase, family 3-like protein [K01207; EC 3.2.1.52]
- SL003B_3493: Efflux transporter, RND family, MFP subunit [K03585]
- SL003B_3492: RND efflux transporter [K18138]
- SL003B_2038: Type I secretion outer membrane protein, TolC [K12340]
- SL003B_2940: Penicillin-binding 1 (Peptidoglycan synthetase) transmembrane protein [K05366; EC 2.4.99.28, 3.4.16.4]
- SL003B_2051: Glycosyl transferase, family 51 [K05366; EC 2.4.99.28, 3.4.16.4]
- pbpC (SL003B_0029): Putative penicillin-binding transpeptidase/transglycosylase protein [K05366; EC 2.4.99.28, 3.4.16.4]
- SL003B_1341: Beta-lactamase, class A:Penicillin-binding protein, transpeptidase domain:ATP/GTP-binding site motif A [K03587; EC 3.4.16.4]
